A KEGG organism pathway
Organism: Methyloprofundus sp. INp10_methR40d (Prokaryotes > Bacteria > other Gammaproteobacteria > Methyloprofundus)
The steps and any description are KEGG's general ones. This genome's genes are matched to them by orthology.

Genes
- methR_P0492: DNA polymerase III subunit epsilon [K02342; EC 2.7.7.7]
- methR_P1572: DNA polymerase III subunit alpha [K02337; EC 2.7.7.7]
- methR_P1296: DNA polymerase III subunit gamma/tau [K02343; EC 2.7.7.7]
- methR_P2502: DNA polymerase III subunit delta' [K02341; EC 2.7.7.7]
- methR_P3330: DNA polymerase III subunit delta [K02340; EC 2.7.7.7]
- methR_P2437: DNA polymerase III subunit chi [K02339; EC 2.7.7.7]
- methR_P3691: DNA polymerase III subunit beta [K02338; EC 2.7.7.7]
- methR_P3185: replicative DNA helicase [K02314; EC 5.6.2.3]
- methR_P3354: DNA primase [K02316; EC 2.7.7.101]
- methR_P1549: single-strand DNA-binding protein [K03111]
- methR_P0695: single-strand DNA-binding protein [K03111]
- methR_P1040: ribonuclease HI [K03469; EC 3.1.26.4]
- methR_P2542: ribonuclease HII [K03470; EC 3.1.26.4]
- methR_P0121: DNA polymerase I [K02335; EC 2.7.7.7]
- methR_P2445: DNA ligase (NAD+) [K01972; EC 6.5.1.2]

This pathway is DNA replication - Methyloprofundus sp. INp10_methR40d.
KEGG pathway mein03030
Class: Genetic Information Processing > Replication and repair
